Pathway: Flagellar assembly - Candidatus Methylopumilus turicensis
KEGG pathway mbac02040
Organism: Candidatus Methylopumilus turicensis (Prokaryotes > Bacteria > Betaproteobacteria > Methylopumilus)
Genes are placed on KEGG's reference pathway by orthology. The organism may not use every step.
Class: Cellular Processes > Cell motility

Genes:
rpoD (BN1209_1582): RNA polymerase, sigma 70 (sigma D) factor [K03086]
rpoN (BN1209_0124): RNA polymerase, sigma 54 (sigma N) factor [K03092]
